Lipoprotein biosynthesis (signal peptide cleavage) in Mycolicibacterium arabiense

Class: Protein modification. Proteins placed by automatic annotation (unreviewed entries).

Other members. Genes: lspA (MARA_12910, A0A7I7RTC9), lspA (MARA_61930, A0A7I7S9R1)
